# Coenzyme metabolism > NAD/NADP biosynthesis

Organism: Avicennia marina
Source: MapMan bin assignment (PLAZA 5.0)

Coenzyme metabolism > NAD/NADP biosynthesis > de-novo pathway (3):
- MSTRG.895
- MSTRG.23173
- MSTRG.3299

Coenzyme metabolism > NAD/NADP biosynthesis > Preiss-Handler salvage pathway (6):
- MSTRG.12232
- MSTRG.15382
- MSTRG.20279
- MSTRG.3431
- MSTRG.3432
- MSTRG.3729

Coenzyme metabolism > NAD/NADP biosynthesis > nicotinamide/nicotinate mononucleotide adenylyltransferase (1):
- MSTRG.27026

Coenzyme metabolism > NAD/NADP biosynthesis > NAD synthase (1):
MSTRG.13762

Coenzyme metabolism > NAD/NADP biosynthesis > NAD kinase (5):
MSTRG.1415, MSTRG.25362, MSTRG.21365, MSTRG.6692, MSTRG.12463

Identifier: 7.9
Parent bin: Coenzyme metabolism
Child terms with annotated genes: Coenzyme metabolism > NAD/NADP biosynthesis > de-novo pathway (3); Coenzyme metabolism > NAD/NADP biosynthesis > Preiss-Handler salvage pathway (6); Coenzyme metabolism > NAD/NADP biosynthesis > nicotinamide/nicotinate mononucleotide adenylyltransferase (1); Coenzyme metabolism > NAD/NADP biosynthesis > NAD synthase (1); Coenzyme metabolism > NAD/NADP biosynthesis > NAD kinase (5)
